UDP-alpha-D-glucuronate biosynthesis in Novosphingobium nitrogenifigens DSM 19370

Class: Nucleotide-sugar biosynthesis. Proteins placed by automatic annotation (unreviewed entries).

Sub-pathway: UDP-alpha-D-glucuronate from UDP-alpha-D-glucose
Step 1 of 1: UDP-glucose 6-dehydrogenase (EC 1.1.1.22). Genes: Y88_1846 (F1Z3P8)
  UDP-alpha-D-glucose + 2 NAD(+) + H2O = UDP-alpha-D-glucuronate + 2 NADH + 3 H(+) [RHEA:23596]
